L-valine degradation in Velazquezella soli

Class: Amino-acid degradation. Proteins placed by automatic annotation (unreviewed entries).

Member: 3-hydroxyisobutyrate dehydrogenase (EC 1.1.1.31). Genes: F4695_003457 (A0A7X0JNT9)
  3-hydroxy-2-methylpropanoate + NAD(+) = 2-methyl-3-oxopropanoate + NADH + H(+) [RHEA:17681]
